One subsystem of EMBL GEMs Roseibacterium elongatum DSM 19469 DFL 43, a genome-scale metabolic model of Roseibacterium elongatum DSM 19469 DFL 43: 3 reactions and 2 genes.
The model file names no subsystems; reactions are grouped by the subsystem or pathway that their identifiers have in BiGG, VMH, KEGG or MetaCyc, so a group may be only a fragment of its pathway.

1. Choline dehydrogenase, EC 1.1.1.1
   Choline + Nicotinamide adenine dinucleotide => Betaine aldehyde + H+ + Nicotinamide adenine dinucleotide - reduced  (cytosol)
   Genes: WP_025312387.1

2. D amino acid oxidase, EC 1.4.3.3
   D-Alanine + H2O + O2 => Hydrogen peroxide + Ammonium + Pyruvate  (cytosol)
   Genes: WP_025311491.1

3. G glutamyltransferase, EC 2.3.2.2
   L-Alanine + Reduced glutathione => Cys-Gly + 5 L Glutamyl L alanine  (cytosol)

Subsystem: Other Amino Acid Metabolism